Pathway: Methane metabolism - Thermotoga maritima MSB8
KEGG pathway tma00680
Organism: Thermotoga maritima MSB8 (Prokaryotes > Bacteria > Thermotogota > Thermotoga)
Projected from a reference pathway through KEGG orthologs, so not all of it need apply to this organism.
Class: Metabolism > Energy metabolism

Methane is metabolized principally by methanotrophs and methanogens in the global carbon cycle. Methanotrophs consume methane as the only source of carbon, while methanogens produce methane as a metabolic byproduct. Methylotrophs, which are microorganisms that can obtain energy for growth by oxidizing one-carbon compounds, such as methanol and methane, are situated between methanotrophs and methanogens. Methanogens can obtain energy for growth by converting a limited number of substrates to methane under anaerobic conditions. Three types of methanogenic pathways are known: CO2 to methane, methanol to methane, and acetate to methane. Methanogens use 2-mercaptoethanesulfonate (CoM; coenzyme M) as the terminal methyl carrier in methanogenesis and have four enzymes for CoM biosynthesis. Coenzyme B-Coenzyme M heterodisulfide reductase (Hdr), requiring for the final reaction steps of methanogenic pathway, is divided into two types: cytoplasmic HdrABC in most methanogens and membrane-bound HdrED in Methanosarcina species. In methanotrophs and methyltrophs methane is oxidized to form formaldehyde, which is at the diverging point for further oxidation to CO2 for energy source and assimilation for biosynthesis. There are three pathways that convert formaldehyde to C2 or C3 compounds: serine pathway, ribulose monophosphate pathway, and xylulose monophosphate pathway. The first two pathways are found in prokaryotes and the third is found in yeast. As a special case of methylotrophs, various amines can be used as carbon sources in trimethylamine metabolism.

Serine biosynthesis, glycerate-3P => serine (module M00020, partly present)
Step 1: 3-Phospho-D-glycerate => 3-Phosphonooxypyruvate. 3-Phospho-D-glycerate + NAD+ <=> 3-Phosphonooxypyruvate + NADH + H+ (R01513, EC 1.1.1.95). Catalysed by D-3-phosphoglycerate dehydrogenase / 2-oxoglutarate reductase: TM0327.
Step 2: 3-Phosphonooxypyruvate => O-Phospho-L-serine. Reaction R04173. No gene is listed for this step.
Step 3: O-Phospho-L-serine => L-Serine. O-Phospho-L-serine + H2O <=> L-Serine + Orthophosphate (R00582, EC 3.1.3.3). Catalysed by phosphoserine phosphatase: TM1374.

Formaldehyde assimilation, ribulose monophosphate pathway (module M00345, partly present)
Step 1: D-Ribulose 5-phosphate + Formaldehyde => D-arabino-Hex-3-ulose 6-phosphate. Reaction R05338. No gene is listed for this step.
Step 2: D-arabino-Hex-3-ulose 6-phosphate => D-Fructose 6-phosphate. Reaction R05339. No gene is listed for this step.
Step 3: D-Fructose 6-phosphate => D-Fructose 1,6-bisphosphate. ATP + D-Fructose 6-phosphate <=> ADP + D-Fructose 1,6-bisphosphate (R00756, EC 2.7.1.11). Catalysed by 6-phosphofructokinase 1: TM0209; ATP-dependent phosphofructokinase / diphosphate-dependent phosphofructokinase: TM0289.
Step 4: D-Fructose 1,6-bisphosphate <=> D-Glyceraldehyde 3-phosphate. D-Fructose 1,6-bisphosphate <=> Glycerone phosphate + D-Glyceraldehyde 3-phosphate (R01068, EC 4.1.2.13). Catalysed by fructose-bisphosphate aldolase, class II: TM0273.

Further reactions
- Glycine => L-Serine. 5,10-Methylenetetrahydrofolate + Glycine + H2O <=> Tetrahydrofolate + L-Serine (R00945, EC 2.1.2.1). Catalysed by glycine hydroxymethyltransferase: TM0720.
- D-Glycerate => 2-Phospho-D-glycerate. D-Glycerate + ATP <=> 2-Phospho-D-glycerate + ADP (R08572, EC 2.7.1.165). Catalysed by glycerate 2-kinase: TM1585.
- 2-Phospho-D-glycerate <=> Phosphoenolpyruvate. 2-Phospho-D-glycerate <=> Phosphoenolpyruvate + H2O (R00658, EC 4.2.1.11). Catalysed by enolase 1/2/3: TM0877.
- Acetate <=> Acetyl phosphate. ATP + Acetate <=> ADP + Acetyl phosphate (R00315, EC 2.7.2.1). Catalysed by acetate kinase: TM0274.
- Acetyl phosphate <=> Acetyl-CoA. Acetyl-CoA + Orthophosphate <=> CoA + Acetyl phosphate (R00230, EC 2.3.1.8). Catalysed by phosphate acetyltransferase: TM1130.
- (2R)-O-Phospho-3-sulfolactate => (2R)-3-Sulfolactate. (2R)-O-Phospho-3-sulfolactate + H2O <=> (2R)-3-Sulfolactate + Orthophosphate (R05789, EC 3.1.3.71). Catalysed by 2-phosphosulfolactate phosphatase: TM0797.
- CO2 <=> CO. CO + H2O + 2 Oxidized ferredoxin <=> CO2 + 2 Reduced ferredoxin + 2 H+ (R07157, EC 1.2.7.4). Catalysed by anaerobic carbon-monoxide dehydrogenase iron sulfur subunit: TM0396.
- L-Serine => 5,10-Methylenetetrahydromethanopterin. L-Serine + 5,6,7,8-Tetrahydromethanopterin <=> 5,10-Methylenetetrahydromethanopterin + Glycine + H2O (R09099, EC 2.1.2.1). Catalysed by glycine hydroxymethyltransferase: TM0720.
- 2-Phospho-D-glycerate <=> 3-Phospho-D-glycerate (R01518, EC 5.4.2.12). Catalysed by 2,3-bisphosphoglycerate-independent phosphoglycerate mutase: TM1774.
- Acetyl-CoA => Pyruvate. 2 Reduced ferredoxin + Acetyl-CoA + CO2 + 2 H+ <=> 2 Oxidized ferredoxin + Pyruvate + CoA (R01196, EC 1.2.7.1). Catalysed by pyruvate ferredoxin oxidoreductase alpha subunit: TM0017; pyruvate ferredoxin oxidoreductase beta subunit: TM0018; pyruvate ferredoxin oxidoreductase delta subunit: TM0016; pyruvate ferredoxin oxidoreductase gamma subunit: TM0015.

Compounds on the reference map, across all species
CO2; Pyruvate; Acetyl-CoA; Acetate; Oxaloacetate; Glycine; Glyoxylate; Formate; L-Serine; Formaldehyde; Phosphoenolpyruvate; L-Tyrosine; D-Fructose 6-phosphate; Tetrahydrofolate; Glycerone phosphate; D-Glyceraldehyde 3-phosphate; Methanol; 5,10-Methylenetetrahydrofolate; (S)-Malate; Hydroxypyruvate; Glycerone; 3-Phospho-D-glycerate; D-Ribulose 5-phosphate; Methylamine; Acetyl phosphate; D-Xylulose 5-phosphate; CO; D-Glycerate; 2-Oxoadipate; D-Fructose 1,6-bisphosphate; Tyramine; Dimethylamine; Trimethylamine; Sulfoacetaldehyde; 2-Phospho-D-glycerate; Methanofuran; Coenzyme F420; Formylmethanofuran; O-Phospho-L-serine; S-Formylglutathione; N-Methyl-L-glutamate; Reduced coenzyme F420; Trimethylamine N-oxide; 5,6,7,8-Tetrahydromethanopterin; 5-Formyl-5,6,7,8-tetrahydromethanopterin; Methane; 3-Phosphonooxypyruvate; Coenzyme M; 2-(Methylthio)ethanesulfonate; 5,10-Methenyltetrahydromethanopterin; L-Malyl-CoA; 5,10-Methylenetetrahydromethanopterin; 5-Methyl-5,6,7,8-tetrahydromethanopterin; Coenzyme B; 5-Amino-6-(1-D-ribitylamino)uracil; Coenzyme M 7-mercaptoheptanoylthreonine-phosphate heterodisulfide; 3-Sulfopyruvate; D-arabino-Hex-3-ulose 6-phosphate; (2R)-O-Phospho-3-sulfolactate; (2R)-3-Sulfolactate; S-(Hydroxymethyl)glutathione; (R)-(Homo)2-citrate; 2-Oxopimelate; 2-Oxosuberate; 7-Oxoheptanoic acid; 7-Mercaptoheptanoic acid; 7-Mercaptoheptanoylthreonine; (-)-threo-Iso(homo)2-citrate; (R)-(Homo)3-citrate; (-)-threo-Iso(homo)3-citrate; 5-Methyl-H4SPT; Tetrahydrosarcinapterin; Coenzyme F420-3; Coenzyme F420-1; Coenzyme F420-0; 7,8-Didemethyl-8-hydroxy-5-deazariboflavin; (2S)-Lactyl-2-diphospho-5'-guanosine; (2S)-2-Phospholactate; cis-(Homo)2-aconitate; cis-(Homo)3-aconitate; gamma-Glutamyltyramine; (5-Formylfuran-3-yl)methyl phosphate; [5-(Aminomethyl)furan-3-yl]methyl phosphate; [5-(Aminomethyl)furan-3-yl]methyl diphosphate; (4-{4-[2-(gamma-L-Glutamylamino)ethyl]phenoxymethyl}furan-2-yl)methanamine; 5-Amino-5-(4-hydroxybenzyl)-6-(D-ribitylimino)-5,6-dihydrouracil; Dehydro coenzyme F420-0; Enolpyruvoyl-2-diphospho-5'-guanosine

Related pathways
- Glycolysis / Gluconeogenesis; Pentose phosphate pathway; Glycine, serine and threonine metabolism; Lysine biosynthesis; Glyoxylate and dicarboxylate metabolism; Other carbon fixation pathways; Riboflavin metabolism; Folate biosynthesis; Nitrogen metabolism; Sulfur metabolism
